# Coenzyme metabolism > biotin biosynthesis > bifunctional diaminopelargonic acid (DAPA) aminotransferase and dethiobiotin synthetase

Organism: Eragrostis curvula
Source: MapMan bin assignment (PLAZA 5.0)

Genes assigned to this bin (2):
- EJB05_08537
- EJB05_55125

Identifier: 7.6.2
Parent bin: Coenzyme metabolism > biotin biosynthesis
